AGORA2 Eggerthella lenta W1BHI6: Cholesterol metabolism
Organism: Eggerthella lenta W1BHI6
5 reactions and 6 genes.

1. Dimethylallyltranstransferase (DMATT), EC 2.5.1.1
   Dimethylallyl diphosphate + Isopentenyl diphosphate → Geranyl diphosphate + Diphosphate  (cytosol)
   Rhea 22411; KEGG R01658; MetaNetX MNXR97512

2. Geranyltranstransferase (GRTT), EC 2.5.1.10
   Geranyl diphosphate + Isopentenyl diphosphate → Farnesyl diphosphate + Diphosphate  (cytosol)
   Rhea 19364; KEGG R02003; MetaNetX MNXR99634

3. farnesyl-diphosphate:farnesyl-diphosphate farnesyltransferase (4,4-diapophytoene forming) (FRDPFT)
   2 Farnesyl diphosphate → Dehydrosqualene + 2 Diphosphate  (cytosol)
   Genes: Eggerthella_lenta_W1BHI6.CDS.757 or Eggerthella_lenta_W1BHI6.CDS.757_CDS
   MetaNetX MNXR67183

4. Farnesyltranstransferase (FRTT), EC 2.5.1.29
   Farnesyl diphosphate + Isopentenyl diphosphate → 2-trans,6-trans,10-trans-geranylgeranyl diphosphate(3-) + Diphosphate  (cytosol)
   Genes: Eggerthella_lenta_W1BHI6.CDS.2329_CDS or Eggerthella_lenta_W1BHI6.CDS.2329
   MetaNetX MNXR55435

5. Farnesyltranstransferase (Trans, Trans, Cis-Geranylgeranyl Diphosphate-Generating) (FT), EC 2.5.1.-
   Farnesyl diphosphate + Isopentenyl diphosphate → Diphosphate + trans,trans,cis-Geranylgeranyl diphosphate  (cytosol)
   Genes: Eggerthella_lenta_W1BHI6.CDS.2412 or Eggerthella_lenta_W1BHI6.CDS.2412_CDS
   MetaNetX MNXR99666

Genes: Eggerthella_lenta_W1BHI6.CDS.757, Eggerthella_lenta_W1BHI6.CDS.757_CDS, Eggerthella_lenta_W1BHI6.CDS.2329_CDS, Eggerthella_lenta_W1BHI6.CDS.2329, Eggerthella_lenta_W1BHI6.CDS.2412, Eggerthella_lenta_W1BHI6.CDS.2412_CDS